Organism: Planomonospora parontospora subsp. sphaerica. Proteins placed by automatic annotation (unreviewed entries).

Member: 3-hydroxyacyl-CoA dehydrogenase (EC 1.1.1.35). Genes: PS9374_01745 (A0A161LVV0)
  a (3S)-3-hydroxyacyl-CoA + NAD(+) = a 3-oxoacyl-CoA + NADH + H(+) [RHEA:22432]

Pathway: fatty acid beta-oxidation (lipid metabolism) in Planomonospora parontospora subsp. sphaerica.
